Organism: Schrenkiella parvula
Source: MapMan bin assignment (PLAZA 5.0)

Component (2):
Sp1g40060, Sp1g10270

Component ERdj3a (1):
Sp5g00900

Component (1):
Sp4g04120

MapMan bin: Protein homeostasis > protein quality control > ER Quality Control (ERQC) machinery > BiP chaperone system > ERdj3B-BiP-SDF2 chaperone complex
Identifier: 19.1.1.2.1
Parent bin: Protein homeostasis > protein quality control > ER Quality Control (ERQC) machinery > BiP chaperone system
Child terms with annotated genes: Protein homeostasis > protein quality control > ER Quality Control (ERQC) machinery > BiP chaperone system > ERdj3B-BiP-SDF2 chaperone complex > chaperone component BiP (2); Protein homeostasis > protein quality control > ER Quality Control (ERQC) machinery > BiP chaperone system > ERdj3B-BiP-SDF2 chaperone complex > co-chaperone component ERdj3a (1); Protein homeostasis > protein quality control > ER Quality Control (ERQC) machinery > BiP chaperone system > ERdj3B-BiP-SDF2 chaperone complex > component SDF2 (1)
